Glycolate biosynthesis in Marinobacter subterrani

Class: Organic acid metabolism. Proteins placed by automatic annotation (unreviewed entries).

Sub-pathway: glycolate from 2-phosphoglycolate
Step 1 of 1: phosphoglycolate phosphatase (EC 3.1.3.18). Genes: Msub_12781 (A0A0J7JEM5)
  2-phosphoglycolate + H2O = glycolate + phosphate [RHEA:14369]
